RNA biosynthesis > RNA polymerase II-dependent transcription > transcription co-activation > MEDIATOR complex > tail module > component MED15
Triticum turgidum, MapMan bin assignment (PLAZA 5.0)

Identifier: 15.3.4.4.3.5
Parent bin: RNA biosynthesis > RNA polymerase II-dependent transcription > transcription co-activation > MEDIATOR complex > tail module

Genes assigned to this bin (6):
TRITD2Av1G265590, TRITD2Bv1G003050, TRITD2Bv1G228760, TRITD7Av1G124780, TRITD7Av1G273240, TRITD7Bv1G089100
